EMBL GEMs Moraxella caviae CCUG 355: Murein Biosynthesis
Organism: Moraxella caviae CCUG 355
8 reactions and 5 genes.
The model file names no subsystems; reactions are grouped by the subsystem or pathway that their identifiers have in BiGG, VMH, KEGG or MetaCyc, so a group may be only a fragment of its pathway.

1. Murein polymerizing transglycosylase
   2 Undecaprenyl-diphospho-N-acetylmuramoyl-(N-acetylglucosamine)-L-ala-D-glu-meso-2,6-diaminopimeloyl-D-ala-D-ala [cytosol] → 2 H+ [cytosol] + 2 Undecaprenyl diphosphate [cytosol] + Two linked disacharide pentapeptide murein units (uncrosslinked, middle of chain) [periplasm]
   Genes: WP_078275674.1 or WP_078276113.1 or WP_078277148.1 or (WP_078275674.1 and WP_078275679.1) or (WP_078275679.1 and WP_078277148.1)

2. Murein crosslinking transpeptidase 1A:(A2pm->D-ala) (periplasm)
   Two linked disacharide pentapeptide murein units (uncrosslinked, middle of chain) → D-Alanine + Two disacharide linked murein units, pentapeptide crosslinked tetrapeptide (A2pm->D-ala) (middle of chain)  (periplasm)
   Genes: WP_078275674.1 or WP_078276675.1 or WP_078277148.1

3. Murein L,D-carboxypeptidase (murein5px4p) (periplasm), EC 3.4.17.13
   H2O + Two disacharide linked murein units, pentapeptide crosslinked tetrapeptide (A2pm->D-ala) (middle of chain) → D-Alanyl-D-alanine + Two disacharide linked murein units, tripeptide crosslinked tetrapeptide (A2pm->D-ala) (middle of chain)  (periplasm)

4. Murein crosslinking transpeptidase 1B:(A2pm->A2pm) (periplasm)
   Two linked disacharide pentapeptide murein units (uncrosslinked, middle of chain) → D-Alanyl-D-alanine + Two disacharide linked murein units, pentapeptide corsslinked tripeptide (A2pm->A2pm) (middle of chain)  (periplasm)
   Genes: WP_078275674.1 or WP_078277148.1

5. Murein L,D-carboxypeptidase (murein5px3p) (periplasm), EC 3.4.17.13
   H2O + Two disacharide linked murein units, pentapeptide corsslinked tripeptide (A2pm->A2pm) (middle of chain) → D-Alanyl-D-alanine + Two disacharide linked murein units, tripeptide crosslinked tripeptide (A2pm->A2pm) (middle of chain)  (periplasm)

6. Murein polymerizing transglycosylase 2 (three linked units)
   Undecaprenyl-diphospho-N-acetylmuramoyl-(N-acetylglucosamine)-L-ala-D-glu-meso-2,6-diaminopimeloyl-D-ala-D-ala [cytosol] + Two linked disacharide pentapeptide murein units (uncrosslinked, middle of chain) [periplasm] → H+ [cytosol] + Undecaprenyl diphosphate [cytosol] + Three linked disacharide pentapeptide murein units (uncrosslinked, middle of chain) [periplasm]
   Genes: WP_078275674.1 or WP_078276113.1 or WP_078277148.1 or (WP_078275674.1 and WP_078275679.1) or (WP_078275679.1 and WP_078277148.1)

7. Murein crosslinking transpeptidase 1A:(A2pm->D-ala) (periplasm)
   Three linked disacharide pentapeptide murein units (uncrosslinked, middle of chain) → 2 D-Alanine + Three disacharide linked murein units (pentapeptide crosslinked tetrapeptide (A2pm->D-ala) tetrapeptide corsslinked tetrapeptide (A2pm->D-ala)) (middle of chain)  (periplasm)
   Genes: WP_078275674.1 or WP_078276675.1 or WP_078277148.1

8. Murein D,D-carboxypeptidase (murein5px4px4p) (periplasm), EC 3.4.16.4
   H2O + Three disacharide linked murein units (pentapeptide crosslinked tetrapeptide (A2pm->D-ala) tetrapeptide corsslinked tetrapeptide (A2pm->D-ala)) (middle of chain) → D-Alanine + Three disacharide linked murein units (tetrapeptide crosslinked tetrapeptide (A2pm->D-ala) & tetrapeptide corsslinked tetrapeptide (A2pm->D-ala)) (middle of chain)  (periplasm)